Protein modification > phosphorylation > TKL protein kinase superfamily > receptor-like protein kinase (RLCK-XIII)
Triticum aestivum, MapMan bin assignment (PLAZA 5.0)

Identifier: 18.4.1.43
Parent bin: Protein modification > phosphorylation > TKL protein kinase superfamily

Genes assigned to this bin (13):
LOC123046172, LOC123048431, LOC123054055, LOC123089855, LOC123108600, LOC123125020, LOC123129987, LOC123130729, LOC123134345, LOC123135465, LOC123141581, LOC123181283, LOC123185786
